Acylglycerides metabolism in Mus pahari
Subsystem of 10093 (GEMsforTrophicLevels), a genome-scale metabolic model of Mus pahari. It holds 21 reactions and 36 genes.

1. HMR_0001, EC 3.1.1.34, 3.1.1.23
   chylomicron → chylomicron remnant + 77243 TAG-chylomicron pool  (extracellular)
   Genes: Gpihbp1 or Lpl or Mgll or Abhd12 or Hspg2 or Sdc1 or Abhd6
   Evidence: PMID 3942763, 1279089, 5057882, 8728311, 16200213

2. Lipoprotein Lipase, EC 3.1.1.34
   H2O + TAG-chylomicron pool → 1,2-diacylglycerol-chylomicron pool + fatty acid-chylomicron pool  (extracellular)
   Genes: Lpl

3. Triacylglycerol Lipase, EC 3.1.1.3
   1,2-diacylglycerol-chylomicron pool + H2O → 1-acylglycerol-chylomicron pool + fatty acid-chylomicron pool  (extracellular)
   Genes: Pnpla2 or Dagla or Lipf or Pnlip or Pnliprp1 or LOC110329962 or Lipc or Lipg or Pnpla3 or Lipe or Daglb or Cel or Aadac

4. HMR_0005, EC 3.1.1.23
   1-acylglycerol-chylomicron pool + H2O → glycerol + fatty acid-chylomicron pool  (cytosol)
   Genes: Mgll or Abhd12 or Abhd6

5. HMR_0449, EC 1.1.5.3
   FAD + sn-glycerol-3-phosphate → DHAP + FADH2  (mitochondria)
   Genes: Gpd2
   Evidence: PMID 7821823, 8687421, 8163052

6. HMR_0668, EC 3.1.1.3
   1,2-diacylglycerol-LD-PI pool + H2O → 1-acylglycerol-LD-PI pool + H+ + fatty acid pool  (cytosol)
   Genes: Pnpla2 or Dagla or Lipf or Pnlip or Pnliprp1 or LOC110329962 or Lipc or Lipg or Pnpla3 or Lipe or Daglb or Cel or Aadac
   Evidence: PMID 11812220, 15224187

7. HMR_0683, EC 3.1.1.23
   1-acylglycerol-LD-PI pool + H2O → glycerol + H+ + fatty acid pool  (cytosol)
   Genes: Mgll or Abhd12 or Abhd6
   Evidence: PMID 15272052, 8526865, 889853, 9341166

8. HMR_0669, EC 3.1.1.3
   1,2-diacylglycerol-LD-PC pool + H2O → 1-acylglycerol-LD-PC pool + H+ + fatty acid pool  (cytosol)
   Genes: Pnpla2 or Dagla or Lipf or Pnlip or Pnliprp1 or LOC110329962 or Lipc or Lipg or Pnpla3 or Lipe or Daglb or Cel or Aadac
   Evidence: PMID 11812220, 15224187

9. HMR_0680, EC 3.1.1.23
   1-acylglycerol-LD-PC pool + H2O → glycerol + H+ + fatty acid pool  (cytosol)
   Genes: Mgll or Abhd12 or Abhd6
   Evidence: PMID 15272052, 8526865, 889853, 9341166

10. HMR_0670, EC 3.1.1.3
   1,2-diacylglycerol-LD-PE pool + H2O → 1-acylglycerol-LD-PE pool + H+ + fatty acid pool  (cytosol)
   Genes: Pnpla2 or Dagla or Lipf or Pnlip or Pnliprp1 or LOC110329962 or Lipc or Lipg or Pnpla3 or Lipe or Daglb or Cel or Aadac
   Evidence: PMID 11812220, 15224187

11. HMR_0681, EC 3.1.1.23
   1-acylglycerol-LD-PE pool + H2O → glycerol + H+ + fatty acid pool  (cytosol)
   Genes: Mgll or Abhd12 or Abhd6
   Evidence: PMID 15272052, 8526865, 889853, 9341166

12. HMR_0671, EC 3.1.1.3
   1,2-diacylglycerol-LD-PS pool + H2O → 1-acylglycerol-LD-PS pool + H+ + fatty acid pool  (cytosol)
   Genes: Pnpla2 or Dagla or Lipf or Pnlip or Pnliprp1 or LOC110329962 or Lipc or Lipg or Pnpla3 or Lipe or Daglb or Cel or Aadac
   Evidence: PMID 11812220, 15224187

13. HMR_0682, EC 3.1.1.23
   1-acylglycerol-LD-PS pool + H2O → glycerol + H+ + fatty acid pool  (cytosol)
   Genes: Mgll or Abhd12 or Abhd6
   Evidence: PMID 15272052, 8526865, 889853, 9341166

14. Triacylglycerol Lipase, EC 3.1.1.3
   1,2-diacylglycerol-LD-SM pool + H2O → 1-acylglycerol-LD-SM pool + H+ + fatty acid pool  (cytosol)
   Genes: Pnpla2 or Dagla or Lipf or Pnlip or Pnliprp1 or LOC110329962 or Lipc or Lipg or Pnpla3 or Lipe or Daglb or Cel or Aadac
   Evidence: PMID 11812220, 15224187

15. HMR_0684, EC 3.1.1.23
   1-acylglycerol-LD-SM pool + H2O → glycerol + H+ + fatty acid pool  (cytosol)
   Genes: Mgll or Abhd12 or Abhd6
   Evidence: PMID 15272052, 8526865, 889853, 9341166

16. HMR_7588, EC 2.3.1.42
   DHAP + acyl-CoA pool → acylglycerone-phosphate + CoA  (cytosol)
   Genes: Gnpat

17. HMR_0604, EC 2.7.1.107
   1,2-diacylglycerol-LD-TAG pool + ATP → ADP + H+ + phosphatidate-LD-TAG pool  (cytosol)
   Genes: Dgkg or Dgkq or Dgke or Dgki or Dgkz or Dgkd or Dgkb or Dgkh or Dgka or Dgkk

18. HMR_0605, EC 2.3.1.20, 2.3.1.22
   1,2-diacylglycerol-LD-TAG pool + acyl-CoA pool → CoA + TAG-LD pool  (cytosol)
   Genes: Dgat2 or Mogat2 or Dgat1 or Mogat1
   Evidence: PMID 9789033

19. HMR_0665, EC 3.1.1.3
   H2O + TAG-LD pool → 1,2-diacylglycerol-LD-TAG pool + H+ + fatty acid pool  (cytosol)
   Genes: Pnpla2 or Dagla or Lipf or Pnlip or Pnliprp1 or LOC110329962 or Lipc or Lipg or Pnpla3 or Lipe or Daglb or Cel or Aadac
   Evidence: PMID 11812220, 15224187

20. HMR_0667, EC 3.1.1.3
   1,2-diacylglycerol-LD-TAG pool + H2O → 1-acylglycerol-LD-TG1 pool + H+ + fatty acid pool  (cytosol)
   Genes: Pnpla2 or Dagla or Lipf or Pnlip or Pnliprp1 or LOC110329962 or Lipc or Lipg or Pnpla3 or Lipe or Daglb or Cel or Aadac
   Evidence: PMID 11812220, 15224187

21. HMR_0679, EC 3.1.1.23
   1-acylglycerol-LD-TG1 pool + H2O → glycerol + H+ + fatty acid pool  (cytosol)
   Genes: Mgll or Abhd12 or Abhd6
   Evidence: PMID 15272052, 8526865, 889853, 9341166

Genes: Gpihbp1, Lpl, Mgll, Abhd12, Hspg2, Sdc1, Abhd6, Pnpla2, Dagla, Lipf, Pnlip, Pnliprp1, LOC110329962, Lipc, Lipg, Pnpla3, Lipe, Daglb, Cel, Aadac, Gpd2, Dgkg, Dgkq, Dgke, Dgki, Dgkz, Dgkd, Dgkb, Dgkh, Dgka, Dgkk, Dgat2, Mogat2, Dgat1, Mogat1, Gnpat